A KEGG organism pathway
Organism: Microbacterium wangruii (Prokaryotes > Bacteria > Actinomycetota > Microbacterium)
Genes are placed on KEGG's reference pathway by orthology. The organism may not use every step.
Only part of this genome's gene assignments is listed here.

Reactions:
UDP-N-acetyl-alpha-D-glucosamine => UDP-N-acetyl-3-(1-carboxyvinyl)-D-glucosamine. Phosphoenolpyruvate + UDP-N-acetyl-alpha-D-glucosamine <=> UDP-N-acetyl-3-(1-carboxyvinyl)-D-glucosamine + Orthophosphate (R00660, EC 2.5.1.7). Catalysed by UDP-N-acetylglucosamine 1-carboxyvinyltransferase: murA (QNO26_08830).
UDP-N-acetylmuramoyl-L-alanine => UDP-N-acetylmuramoyl-L-alanyl-D-glutamate. ATP + UDP-N-acetylmuramoyl-L-alanine + D-Glutamate <=> ADP + Orthophosphate + UDP-N-acetylmuramoyl-L-alanyl-D-glutamate (R02783, EC 6.3.2.9). Catalysed by UDP-N-acetylmuramoylalanine--D-glutamate ligase: murD (QNO26_09760).
UDP-N-acetylmuramoyl-L-alanyl-gamma-D-glutamyl-L-lysine + D-Alanyl-D-alanine => UDPMurNAc(oyl-L-Ala-D-gamma-Glu-L-Lys-D-Ala-D-Ala). ATP + UDP-N-acetylmuramoyl-L-alanyl-gamma-D-glutamyl-L-lysine + D-Alanyl-D-alanine <=> ADP + Orthophosphate + UDPMurNAc(oyl-L-Ala-D-gamma-Glu-L-Lys-D-Ala-D-Ala) (R04573, EC 6.3.2.10). Catalysed by UDP-N-acetylmuramoyl-tripeptide--D-alanyl-D-alanine ligase: murF (QNO26_09770).
UDPMurNAc(oyl-L-Ala-D-gamma-Glu-L-Lys-D-Ala-D-Ala) + di-trans,poly-cis-Undecaprenyl phosphate => MurAc(oyl-L-Ala-D-gamma-Glu-L-Lys-D-Ala-D-Ala)-diphospho-undecaprenol. UDPMurNAc(oyl-L-Ala-D-gamma-Glu-L-Lys-D-Ala-D-Ala) + di-trans,poly-cis-Undecaprenyl phosphate <=> UMP + MurAc(oyl-L-Ala-D-gamma-Glu-L-Lys-D-Ala-D-Ala)-diphospho-undecaprenol (R05629, EC 2.7.8.13). Catalysed by phospho-N-acetylmuramoyl-pentapeptide-transferase: mraY (QNO26_09765).
MurAc(oyl-L-Ala-D-gamma-Glu-L-Lys-D-Ala-D-Ala)-diphospho-undecaprenol => Undecaprenyl-diphospho-N-acetylmuramoyl-(N-acetylglucosamine)-L-alanyl-gamma-D-glutamyl-L-lysyl-D-alanyl-D-alanine. MurAc(oyl-L-Ala-D-gamma-Glu-L-Lys-D-Ala-D-Ala)-diphospho-undecaprenol + UDP-N-acetyl-alpha-D-glucosamine <=> Undecaprenyl-diphospho-N-acetylmuramoyl-(N-acetylglucosamine)-L-alanyl-gamma-D-glutamyl-L-lysyl-D-alanyl-D-alanine + UDP (R05662, EC 2.4.1.227). Catalysed by UDP-N-acetylglucosamine--N-acetylmuramyl-(pentapeptide) pyrophosphoryl-undecaprenol N-acetylglucosamine transferase: murG (QNO26_09750).
UDP-N-acetylmuramoyl-L-alanyl-gamma-D-glutamyl-meso-2,6-diaminopimelate + D-Alanyl-D-alanine => UDP-N-acetylmuramoyl-L-alanyl-D-glutamyl-6-carboxy-L-lysyl-D-alanyl-D-alanine. ATP + UDP-N-acetylmuramoyl-L-alanyl-gamma-D-glutamyl-meso-2,6-diaminopimelate + D-Alanyl-D-alanine <=> ADP + Orthophosphate + UDP-N-acetylmuramoyl-L-alanyl-D-glutamyl-6-carboxy-L-lysyl-D-alanyl-D-alanine (R04617, EC 6.3.2.10). Catalysed by UDP-N-acetylmuramoyl-tripeptide--D-alanyl-D-alanine ligase: murF.
UDP-N-acetylmuramoyl-L-alanyl-D-glutamyl-6-carboxy-L-lysyl-D-alanyl-D-alanine + di-trans,poly-cis-Undecaprenyl phosphate => Undecaprenyl-diphospho-N-acetylmuramoyl-L-alanyl-D-glutamyl-meso-2,6-diaminopimeloyl-D-alanyl-D-alanine. UDP-N-acetylmuramoyl-L-alanyl-D-glutamyl-6-carboxy-L-lysyl-D-alanyl-D-alanine + di-trans,poly-cis-Undecaprenyl phosphate <=> UMP + Undecaprenyl-diphospho-N-acetylmuramoyl-L-alanyl-D-glutamyl-meso-2,6-diaminopimeloyl-D-alanyl-D-alanine (R05630, EC 2.7.8.13). Catalysed by phospho-N-acetylmuramoyl-pentapeptide-transferase: mraY.
Undecaprenyl-diphospho-N-acetylmuramoyl-L-alanyl-D-glutamyl-meso-2,6-diaminopimeloyl-D-alanyl-D-alanine => Undecaprenyl-diphospho-N-acetylmuramoyl-(N-acetylglucosamine)-L-alanyl-D-glutamyl-meso-2,6-diaminopimeloyl-D-alanyl-D-alanine. Undecaprenyl-diphospho-N-acetylmuramoyl-L-alanyl-D-glutamyl-meso-2,6-diaminopimeloyl-D-alanyl-D-alanine + UDP-N-acetyl-alpha-D-glucosamine <=> Undecaprenyl-diphospho-N-acetylmuramoyl-(N-acetylglucosamine)-L-alanyl-D-glutamyl-meso-2,6-diaminopimeloyl-D-alanyl-D-alanine + UDP (R05032, EC 2.4.1.227). Catalysed by UDP-N-acetylglucosamine--N-acetylmuramyl-(pentapeptide) pyrophosphoryl-undecaprenol N-acetylglucosamine transferase: murG.

Other genes on the map:
QNO26_09775: penicillin-binding protein 2 [K03587; EC 3.4.16.4]
QNO26_00105: penicillin-binding transpeptidase domain-containing protein [K05364]

The pathway described above: Peptidoglycan biosynthesis - Microbacterium wangruii
KEGG pathway mwn00550
Class: Metabolism > Glycan biosynthesis and metabolism

Peptidoglycan is a macromolecule made of long aminosugar strands cross-linked by short peptides. It forms the cell wall in bacteria surrounding the cytoplasmic membrane. The glycan strands are typically comprised of repeating N-acetylglucosamine (GlcNAc) and N-acetylmuramic acid (MurNAc) disaccharides. Each MurNAc is linked to a peptide of three to five amino acid residues. Disaccharide subunits are first assembled on the cytoplasmic side of the bacterial membrane on a polyisoprenoid anchor (lipid I and II). Polymerization of disaccharide subunits by transglycosylases and cross-linking of glycan strands by transpeptidases occur on the other side of the membrane. Bacterial cell wall biosynthesis inhibitors form a major class of antibiotics.
